FZD10
Organism: Bos taurus

Ligands in cell-cell communication lists:
1. MYOC (Myocilin): listed by ConnectomeDB2025; inferred from the human pair; PMID 19188438
2. WNT1: listed by ConnectomeDB2025; inferred from the human pair; PMID 24599775
3. WNT10A: listed by ConnectomeDB2025; inferred from the human pair; PMID 29844390
4. WNT11: listed by ConnectomeDB2025; inferred from the human pair; PMID 29717114
5. WNT3: listed by ConnectomeDB2025; inferred from the human pair; PMID 28733458
6. WNT3A: listed by ConnectomeDB2025; inferred from the human pair; PMID 24599775, 28733458
7. WNT7A: listed by ConnectomeDB2025; inferred from the human pair; PMID 18567805
8. WNT7B: listed by ConnectomeDB2025; inferred from the human pair; PMID 15923619, 29844390
9. WNT9A: listed by ConnectomeDB2025; inferred from the human pair; PMID 28733458
10. WNT9B: listed by ConnectomeDB2025; inferred from the human pair; PMID 28733458